Valine, leucine and isoleucine metabolism (Branched-chain amino acids) in Aspergillus oryzae
Subsystem of pAo_draft (panAsp-GEM), a genome-scale metabolic model of Aspergillus oryzae. It holds 33 reactions and 40 genes.

- 2-oxoglutarate + L-isoleucine ⇌ L-glutamate + 2-keto-3-methyl-valerate in the mitochondrion. Branched chain amino acid aminotransferase (EC 2.6.1.42), encoded by AO090005000936 and AO090011000044;AO090001000624;AO090011000612;AO090120000018;AO090011000611 and AO090011000598 and AO090023000125;AO090023000123;AO090023000124 and AO090023000977.
- 2-oxoglutarate + L-valine ⇌ L-glutamate + (R)-3-methyl-2-oxobutanoate in the mitochondrion. Branched chain amino acid aminotransferase (EC 2.6.1.42), encoded by AO090005000936 and AO090011000044;AO090001000624;AO090011000612;AO090120000018;AO090011000611 and AO090011000598 and AO090023000125;AO090023000123;AO090023000124 and AO090023000977.
- 2-oxoglutarate + L-leucine ⇌ L-glutamate + (2S)-2-isopropyl-3-oxosuccinate in the mitochondrion. Branched chain amino acid aminotransferase (EC 2.6.1.42), encoded by AO090005000936 and AO090011000044;AO090001000624;AO090011000612;AO090120000018;AO090011000611 and AO090011000598 and AO090023000125;AO090023000123;AO090023000124 and AO090023000977.
- acetyl-CoA + (R)-3-methyl-2-oxobutanoate → CoA + 2-isopropylmalate in the mitochondrion. 2-isopropylmalate synthase (EC 2.3.3.13), encoded by AO090005001231;AO090005001230.
- 2-isopropylmalate + NAD(+) → NADH + (2S)-2-isopropyl-3-oxosuccinate in the mitochondrion. 3-isopropylmalate dehydrogenase (EC 1.1.1.85), encoded by AO090005001122;AO090005001121 or AO090103000328.
- 2-oxobutanoate + pyruvate → acetohydroxybutyrate + CO2 in the mitochondrion. Acetolactate synthase (EC 2.2.1.6), encoded by AO090003000571;AO090166000076;AO090166000077 and AO090023000854 and AO090003000571;AO090166000076;AO090166000077.
- acetohydroxybutyrate + NADPH → (R)-2,3-dihydroxy-3-methylbutanoate + NADP(+) in the mitochondrion. Ketol-acid reductoisomerase (EC 1.1.1.86), encoded by AO090701000557.
- (R)-2,3-dihydroxy-3-methylbutanoate → 2-keto-3-methyl-valerate in the mitochondrion. Dihydroxy-acid dehydratase (EC 4.2.1.9), encoded by AO090023000127;AO090009000414;AO090012000890;AO090701000748 or AO090102000231 or AO090010000053.
- 2 pyruvate → 2-acetolactate + CO2 in the mitochondrion. Acetolactate synthase (EC 2.2.1.6), encoded by AO090003000571;AO090166000076;AO090166000077 and AO090023000854 and AO090003000571;AO090166000076;AO090166000077.
- 2-acetolactate + NADPH → (R)-3-hydroxy-3-methyl-2-oxobutanoate + NADP(+) in the mitochondrion. Ketol-acid reductoisomerase (EC 1.1.1.86), encoded by AO090701000557.
- (R)-3-hydroxy-3-methyl-2-oxobutanoate → (R)-3-methyl-2-oxobutanoate in the mitochondrion. Dihydroxy-acid dehydratase (EC 4.2.1.9), encoded by AO090023000127;AO090009000414;AO090012000890;AO090701000748 or AO090102000231 or AO090010000053.
- 3-isopropylmalate ⇌ 2-isopropylmalate in the cytoplasm. 3-isopropylmalate dehydratase (EC 4.2.1.33), encoded by AO090026000524.
- 2-isopropylmaleate ⇌ 2-isopropylmalate in the cytoplasm. 3-isopropylmalate dehydratase (EC 4.2.1.33), encoded by AO090026000524.
- CoA + NAD(+) + (R)-3-methyl-2-oxobutanoate → CO2 + isobutyryl-CoA + NADH in the cytoplasm. 2-oxoisovalerate dehydrogenase complex (EC 1.2.4.4, 1.8.1.4, 2.3.1.168), encoded by AO090001000555.
- CoA + NAD(+) + 2-keto-3-methyl-valerate → CO2 + 2-methylbutanoyl-CoA + NADH in the cytoplasm. 2-oxoisovalerate dehydrogenase complex (EC 1.2.4.4, 1.8.1.4, 2.3.1.168), encoded by AO090001000555.
- 2-methylbutanoyl-CoA [cytoplasm] + FAD [mitochondrion] → 2-methylcrotonoyl-CoA [cytoplasm] + FADH2 [mitochondrion]. Acyl-CoA dehydrogenase (EC 1.3.99.2), encoded by AO090005001248.
- H2O + 2-methylcrotonoyl-CoA → 2-methyl-2-hydroxybutyryl-CoA in the cytoplasm. Enoyl-CoA hydratase (EC 4.2.1.17), encoded by AO090011000575.
- 2-methyl-2-hydroxybutyryl-CoA + NAD(+) ⇌ 2-methylacetoacetyl-CoA + NADH in the cytoplasm. 3-hydroxyacyl-CoA dehydrogenase (EC 1.1.1.35), encoded by AO090001000629 and AO090009000113;AO090009000114 and AO090026000411 and AO090026000443 and AO090103000436.
- CoA + 2-methylacetoacetyl-CoA → acetyl-CoA + propionyl-CoA in the cytoplasm. 3-ketoacyl-CoA thiolase (EC 2.3.1.16), encoded by AO090012000715;AO090012000713;AO090012000716 or AO090026000515;AO090003001121 or AO090005000090.
- CoA + NAD(+) + (2S)-2-isopropyl-3-oxosuccinate → CO2 + 3-isovaleryl-CoA + NADH in the cytoplasm. 2-oxoisovalerate dehydrogenase complex (EC 1.2.4.4, 1.8.1.4, 2.3.1.168), encoded by AO090001000555.
- FAD + 3-isovaleryl-CoA → FADH2 + 2-methylcrotonoyl-CoA in the mitochondrion. Isovaleryl-CoA dehydrogenase (EC 1.3.99.10), encoded by AO090020000493.
- ATP + HCO3 + 2-methylcrotonoyl-CoA → ADP + trans-3-methylglutaconyl-CoA + phosphate in the mitochondrion. Methylcrotonoyl-CoA carboxylase (EC 6.4.1.4), encoded by AO090020000492 and AO090020000495.
- H2O + trans-3-methylglutaconyl-CoA ⇌ (S)-3-hydroxy-3-methylglutaryl-CoA in the mitochondrion. Methylglutaconyl-CoA hydratase (EC 4.2.1.18), encoded by AO090003000703.
- (S)-3-hydroxy-3-methylglutaryl-CoA → acetyl-CoA + acetoacetate in the mitochondrion. 3-hydroxymethyl-3-methylglutaryl-Coenzyme A lyase (EC 4.1.3.4), encoded by AO090038000542;AO090038000541 or AO090026000395;AO090026000392.
- H2O + 2-methylcrotonoyl-CoA → 3-hydroxy-2-methylpropanoyl-CoA in the mitochondrion. Enoyl-CoA hydratase (EC 4.2.1.17), encoded by AO090011000575.
- H2O + 3-hydroxy-2-methylpropanoyl-CoA → CoA + 3-hydroxy-2-methylpropanoate in the mitochondrion. 3-hydroxyisobutyryl-CoA hydrolase (EC 3.1.2.4), encoded by AO090120000413;AO090120000412.
- 3-hydroxy-2-methylpropanoate + NAD(+) ⇌ 3-oxo-2-methylpropanoate + NADH in the mitochondrion. 3-hydroxyisobutyrate dehydrogenase (EC 1.1.1.31), encoded by AO090023000518.
- CoA + 3-oxo-2-methylpropanoate + NAD(+) → CO2 + NADH + propionyl-CoA in the mitochondrion. Methylmalonate-semialdehyde dehydrogenase (EC 1.2.1.27), encoded by AO090009000314.
- FAD + isobutyryl-CoA → FADH2 + 2-methylcrotonoyl-CoA in the mitochondrion. Acyl-CoA dehydrogenase (EC 1.3.99.2), encoded by AO090005001248.
- ATP + L-isoleucine + transfer RNA → AMP + L-isoleucyl-tRNA(Ile) + diphosphate in the cytoplasm. Isoleucyl-tRNA synthetase (EC 6.1.1.5), encoded by AO090012000505.
- ATP + L-isoleucine + transfer RNA → AMP + L-isoleucyl-tRNA(Ile) + diphosphate in the mitochondrion. Isoleucyl-tRNA synthetase (EC 6.1.1.5), encoded by AO090010000218;AO090010000217.
- ATP + transfer RNA + L-valine → AMP + L-valyl-tRNA(Val) + diphosphate in the cytoplasm. Valyl-tRNA synthetase (EC 6.1.1.9), encoded by AO090005000667;AO090005000666;AO090005000668.
- ATP + L-leucine + transfer RNA → AMP + L-leucyl-tRNA(Leu) + diphosphate in the cytoplasm. Leucyl-tRNA synthetase (EC 6.1.1.4), encoded by AO090003000376 or AO090701000047;AO090010000579;AO090701000046;AO090701000049;AO090701000050.

Genes: AO090005000936, AO090011000044;AO090001000624;AO090011000612;AO090120000018;AO090011000611, AO090011000598, AO090023000125;AO090023000123;AO090023000124, AO090023000977, AO090003000571;AO090166000076;AO090166000077, AO090023000854, AO090701000557, AO090023000127;AO090009000414;AO090012000890;AO090701000748, AO090102000231, AO090010000053, AO090005001231;AO090005001230, AO090026000524, AO090005001122;AO090005001121, AO090103000328, AO090001000555, AO090020000493, AO090020000492, AO090020000495, AO090003000703, AO090038000542;AO090038000541, AO090026000395;AO090026000392, AO090005001248, AO090011000575, AO090120000413;AO090120000412, AO090023000518, AO090009000314, AO090001000629, AO090009000113;AO090009000114, AO090026000411, AO090026000443, AO090103000436, AO090012000715;AO090012000713;AO090012000716, AO090026000515;AO090003001121, AO090005000090, AO090012000505, AO090010000218;AO090010000217, AO090005000667;AO090005000666;AO090005000668, AO090003000376, AO090701000047;AO090010000579;AO090701000046;AO090701000049;AO090701000050